Siroheme biosynthesis in Fusobacterium ulcerans 12-1B

Class: Porphyrin-containing compound metabolism. Proteins placed by automatic annotation (unreviewed entries).

Sub-pathway: sirohydrochlorin from precorrin-2
Step 1 of 1: precorrin-2 dehydrogenase (EC 1.3.1.76). Genes: HMPREF0402_03416 (H1PYC3)
  precorrin-2 + NAD(+) = sirohydrochlorin + NADH + 2 H(+) [RHEA:15613]
